MapMan bin: Chromatin organisation > DNA methylation > RNA-independent DNA methylation > BRAT1-BRP1 anti-silencing regulator complex
Species: Anthoceros agrestis
Database: MapMan bin assignment (PLAZA 5.0)
Identifier: 12.5.2.6
Parent bin: Chromatin organisation > DNA methylation > RNA-independent DNA methylation
Child terms with annotated genes: Chromatin organisation > DNA methylation > RNA-independent DNA methylation > BRAT1-BRP1 anti-silencing regulator complex > component BRAT1 (1); Chromatin organisation > DNA methylation > RNA-independent DNA methylation > BRAT1-BRP1 anti-silencing regulator complex > component BRP1 (1)

Chromatin organisation > DNA methylation > RNA-independent DNA methylation > BRAT1-BRP1 anti-silencing regulator complex > component BRAT1 (1):
- AagrBONN_evm.TU.Sc2ySwM_228.2500

Chromatin organisation > DNA methylation > RNA-independent DNA methylation > BRAT1-BRP1 anti-silencing regulator complex > component BRP1 (1):
AagrBONN_evm.TU.Sc2ySwM_368.1632
